Organism: Lactobacillus pasteurii DSM 23907 = CRBIP 24.76. Proteins placed by automatic annotation (unreviewed entries).

Sub-pathway: UMP from uracil
Step 1 of 1: uracil phosphoribosyltransferase (EC 2.4.2.9). Genes: upp (BN53_05085, I7J048)
  UMP + diphosphate = 5-phospho-alpha-D-ribose 1-diphosphate + uracil [RHEA:13017]

Sub-pathway: UMP from uridine
Step 1 of 1: uridine/cytidine kinase (EC 2.7.1.48). Genes: udk (BN53_07875, I7LBY0)
  cytidine + ATP = CMP + ADP + H(+) [RHEA:24674]
  uridine + ATP = UMP + ADP + H(+) [RHEA:16825]

Pathway: UMP biosynthesis via salvage pathway (pyrimidine metabolism) in Lactobacillus pasteurii DSM 23907 = CRBIP 24.76.
